A KEGG organism pathway
Organism: Desulfotalea psychrophila (Prokaryotes > Bacteria > Thermodesulfobacteriota > Desulfotalea)
Genes are placed on KEGG's reference pathway by orthology. The organism may not use every step.

Reactions:
L-Asparagine => L-Aspartate. L-Asparagine + H2O <=> L-Aspartate + Ammonia (R00485, EC 3.5.1.1). Catalysed by L-asparaginase: DP0994.
Dhurrin => (S)-4-Hydroxymandelonitrile. Dhurrin + H2O <=> (S)-4-Hydroxymandelonitrile + beta-D-Glucose (R10035, EC 3.2.1.21). Catalysed by beta-glucosidase: DP2448.
Glycine <=> L-Serine. 5,10-Methylenetetrahydrofolate + Glycine + H2O <=> Tetrahydrofolate + L-Serine (R00945, EC 2.1.2.1). Catalysed by glycine hydroxymethyltransferase: DP1875.
Prunasin => Mandelonitrile. Prunasin + H2O <=> Mandelonitrile + D-Glucose (R02558, EC 3.2.1.21). Catalysed by beta-glucosidase: DP2448.
Amygdalin => Prunasin. Prunasin + D-Glucose <=> Amygdalin + H2O (R02985, EC 3.2.1.21). Catalysed by beta-glucosidase: DP2448.
Lotaustralin => (2R)-2-Hydroxy-2-methylbutanenitrile. Lotaustralin + H2O <=> (2R)-2-Hydroxy-2-methylbutanenitrile + beta-D-Glucose (R10039, EC 3.2.1.21). Catalysed by beta-glucosidase: DP2448.
Linamarin => Acetone cyanohydrin. Linamarin + H2O <=> Acetone cyanohydrin + beta-D-Glucose (R10040, EC 3.2.1.21). Catalysed by beta-glucosidase: DP2448.

The pathway described above: Cyanoamino acid metabolism - Desulfotalea psychrophila
KEGG pathway dps00460
Class: Metabolism > Metabolism of other amino acids
